Fatty Acid Degradation in Methylobacterium aquaticum MA 22A
Subsystem of EMBL GEMs Methylobacterium aquaticum MA 22A, a genome-scale metabolic model of Methylobacterium aquaticum MA 22A. It holds 3 reactions and 6 genes.
The model file names no subsystems; reactions are grouped by the subsystem or pathway that their identifiers have in BiGG, VMH, KEGG or MetaCyc, so a group may be only a fragment of its pathway.

1. Acyl-CoA dehydrogenase (butanoyl-CoA) (ACOAD1), EC 1.3.99.2
   Crotonoyl-CoA + H+ + Nicotinamide adenine dinucleotide - reduced → Butanoyl-CoA + Nicotinamide adenine dinucleotide  (cytosol)
   Genes: WP_060846200.1 or WP_060850207.1 or WP_060850734.1

2. Acyl-CoA dehydrogenase (hexanoyl-CoA) (ACOAD2), EC 1.3.1.44
   H+ + Trans-Hex-2-enoyl-CoA + Nicotinamide adenine dinucleotide - reduced → Hexanoyl-CoA (n-C6:0CoA) + Nicotinamide adenine dinucleotide  (cytosol)
   Genes: WP_060850734.1

3. Fatty acid  CoA ligase  tetradecanoate (FACOAL140)
   ATP + Coenzyme A + Tetradecanoate (n-C14:0) → AMP + Diphosphate + Tetradecanoyl-CoA (n-C14:0CoA)  (cytosol)
   Genes: WP_048427914.1 or WP_060847431.1 or WP_060850239.1

Genes: WP_060846200.1, WP_060850207.1, WP_060850734.1, WP_048427914.1, WP_060847431.1, WP_060850239.1